Pathway: Sulfur metabolism - Nitrosospira sp. NRS527
KEGG pathway niz00920
Organism: Nitrosospira sp. NRS527 (Prokaryotes > Bacteria > Betaproteobacteria > Nitrosospira)
The steps and any description are KEGG's general ones. This genome's genes are matched to them by orthology.
Class: Metabolism > Energy metabolism

[Cysteine biosynthesis, serine => cysteine (module M00021, complete in this genome)]
Step 1: L-Serine => O-Acetyl-L-serine. L-Serine + Acetyl-CoA <=> O-Acetyl-L-serine + CoA (R00586, EC 2.3.1.30). Catalysed by serine O-acetyltransferase: NNRS527_02220.
Step 2: O-Acetyl-L-serine + Hydrogen sulfide => L-Cysteine. O-Acetyl-L-serine + Hydrogen sulfide <=> L-Cysteine + Acetate (R00897, EC 2.5.1.47). Catalysed by cysteine synthase: NNRS527_02219.

[Assimilatory sulfate reduction, sulfate => H2S (module M00176, partly present)]
Step 1: Sulfate <=> Adenylyl sulfate. ATP + Sulfate <=> Diphosphate + Adenylyl sulfate (R00529, EC 2.7.7.4). Catalysed by sulfate adenylyltransferase subunit 1: NNRS527_01189; sulfate adenylyltransferase subunit 2: NNRS527_01188.
Step 2: Adenylyl sulfate => 3'-Phosphoadenylyl sulfate. ATP + Adenylyl sulfate <=> ADP + 3'-Phosphoadenylyl sulfate (R00509, EC 2.7.1.25). Catalysed by adenylylsulfate kinase: NNRS527_02788.
Step 3: 3'-Phosphoadenylyl sulfate => Sulfite. Thioredoxin + 3'-Phosphoadenylyl sulfate <=> Thioredoxin disulfide + Sulfite + Adenosine 3',5'-bisphosphate (R02021, EC 1.8.4.8). Catalysed by phosphoadenosine phosphosulfate reductase: NNRS527_01187.
Step 4: Sulfite <=> Hydrogen sulfide. Reaction R00858 or R00859. No gene is listed for this step.

[Further reactions]
- O-Succinyl-L-homoserine + Hydrogen sulfide => Succinate + L-Homocysteine. O-Succinyl-L-homoserine + Hydrogen sulfide <=> L-Homocysteine + Succinate (R01288, EC 2.5.1.-). Catalysed by O-succinylhomoserine sulfhydrylase: NNRS527_02087.
- L-Homoserine => O-Succinyl-L-homoserine. Succinyl-CoA + L-Homoserine <=> CoA + O-Succinyl-L-homoserine (R01777, EC 2.3.1.46). Catalysed by homoserine O-acetyltransferase/O-succinyltransferase: NNRS527_00194.

[Other genes on the map]
- NNRS527_00491: Sulfate-binding protein [K23163]
- NNRS527_01240: Sulfate-binding protein [K23163]
- NNRS527_02652: Sulfate-binding protein [K23163]
- NNRS527_00488: Sulfate transport system permease protein CysT [K02046]
- NNRS527_00487: Sulfate transport system permease protein CysW [K02047]
- NNRS527_00486: Sulfate/thiosulfate import ATP-binding protein CysA [K02045; EC 7.3.2.3]

[Modules complete in this genome]
- Cysteine biosynthesis, serine => cysteine (M00021)
